Amino Acid Metabolism in Paenisporosarcina quisquiliarum SK 55
Subsystem of EMBL GEMs Paenisporosarcina quisquiliarum SK 55, a genome-scale metabolic model of Paenisporosarcina quisquiliarum SK 55. It holds 3 reactions and 2 genes.
The model file names no subsystems; reactions are grouped by the subsystem or pathway that their identifiers have in BiGG, VMH, KEGG or MetaCyc, so a group may be only a fragment of its pathway.

reaction | equation | compartment | EC | gene rule | PMID
ALAD_L: L-alanine dehydrogenase | L-Alanine + H2O + NAD+ -> H+ + NADH + Ammonium + Pyruvate | cytosol | 1.4.1.1 | WP_090564264.1 | -
PLPS: Pyridoxal-5-phosphate synthase | Glyceraldehyde 3-phosphate + L-Glutamine + Alpha-D-Ribose 5-phosphate -> L-Glutamate + H+ + 3 H2O + Phosphate + Pyridoxal 5'-phosphate | cytosol | - | - | -
ORNTAC: Ornithine transacetylase | N2-Acetyl-L-ornithine + L-Glutamate <-> N-Acetyl-L-glutamate + Ornithine | cytosol | 2.3.1.35 | WP_090564937.1 | -

Genes: WP_090564264.1, WP_090564937.1